L-kynurenine degradation in Allomicrovenator marinus

Class: Amino-acid degradation. Proteins placed by automatic annotation (unreviewed entries).

Sub-pathway: L-alanine and anthranilate from L-kynurenine
Step 1 of 1: kynureninase (EC 3.7.1.3). Genes: kynU (FRD01_15720, A0A5B8XU48)
  3-hydroxy-L-kynurenine + H2O = 3-hydroxyanthranilate + L-alanine + H(+) [RHEA:25143]
  L-kynurenine + H2O = anthranilate + L-alanine + H(+) [RHEA:16813]
